Gamma-glutamylcyclotransferase (Ggct, UniProt Q9D7X8)

Organism: Mus musculus
EC: 4.3.2.9
Copies in the complex: 2

Reactions catalysed
γ-Glutamylcysteine => L-Cysteine + Pyroglutamic acid
(5-L-Glutamyl)-L-amino acid  => Pyroglutamic acid + L-amino acid

Function
Catalyzes the formation of 5-oxoproline from gamma-glutamyl dipeptides and may play a significant role in glutathione homeostasis. Induces release of cytochrome c from mitochondria with resultant induction of apoptosis.